FAD biosynthesis in Neoaquamicrobium microcysteis

Class: Cofactor biosynthesis. Proteins placed by automatic annotation (unreviewed entries).

Sub-pathway: FAD from FMN
Step 1 of 1: FAD synthase (EC 2.7.7.2); riboflavin kinase (EC 2.7.1.26). Genes: FY036_13005 (A0A5D4GZL7)
  FMN + ATP + H(+) = FAD + diphosphate [RHEA:17237]
  riboflavin + ATP = FMN + ADP + H(+) [RHEA:14357]
